XMP biosynthesis via de novo pathway in Actinopolyspora alba

Class: Purine metabolism. Proteins placed by automatic annotation (unreviewed entries).

Sub-pathway: XMP from IMP
Step 1 of 1: IMP dehydrogenase (EC 1.1.1.205). Genes: guaB (SAMN04487819_101465, A0A1I1TYP4)
  IMP + NAD(+) + H2O = XMP + NADH + H(+) [RHEA:11708]
